Organism: Proteiniborus ethanoligenes. Proteins placed by automatic annotation (unreviewed entries).

Member: ribonucleoside-diphosphate reductase (EC 1.17.4.1). Genes: SAMN05660462_02424 (A0A1H3RLH2)
  a 2'-deoxyribonucleoside 5'-diphosphate + [thioredoxin]-disulfide + H2O = a ribonucleoside 5'-diphosphate + [thioredoxin]-dithiol [RHEA:23252]

Pathway: DNA replication (genetic information processing) in Proteiniborus ethanoligenes.
